GDP-L-galactose biosynthesis

Organism: Aquilegia coerulea
Source: AcoeruleaCyc enzyme list, placed on PMN pathways by enzyme name (computationally predicted pathway/genome database)
The source copy stores no step order; order and directions below are inferred from shared metabolites.

Reaction steps:
1. GDP-β-L-gulose <=> GDP-α-D-mannose (EC 5.1.3; RXN-7771)
   no enzyme is linked to this step in the database
2. GDP-α-D-mannose <=> GDP-β-L-galactose (EC 5.1.3.18; RXN-1882)
   enzyme: GDP-D-mannose:GDP-L-gulose epimerase, encoded by Aqcoe5G045000

Genes (1): Aqcoe5G045000

Identifier: PWY-5115
Pathway class: GDP-sugar Biosynthesis
Linked pathways: GDP-α-D-mannose -> GDP-mannose biosynthesis; GDP-β-L-galactose -> L-ascorbate biosynthesis I (L-galactose pathway)
Evidence in the reference record: computational

Summary (from the reference record of this pathway):
General Information: GDP-L-galactose is a nucleotide-sugar that is used as biosynthetic precursor of L-galactosyl residues in polysaccharides and oligosaccharides in plants [PMID 15134748, 14991405]. The L-galactosyl residues of cell wall polysaccharides, as well as those of glycoproteins only represent relatively minor components of those compounds, which helps explain the relative scarcity of information available concerning their biosynthesis. Importantly, GDP-L-galactose is also used in L-ascorbate biosynthesis I (L-galactose pathway) in plants. Enzymatic steps: The key enzyme for the conversion of GDP-D-mannose to GDP-L-galactose is the bifunctional GDP-D-mannose 3",5"-epimerase (GME) which catalyzes the reversible, dual epimerization of GDP-D-mannose into both GDP-L-galactose and GDP-L-gulose [PMID 12954627, 16413588].
